Target: Or6b3
Organism: Mus musculus (translated from human by orthology)
Evidence: text mining, prediction, high-throughput screens or automatic expansion of pathway diagrams; not curated as such by hand
Identifier: Q8VGU5

Text-mined or predicted regulation:
- Transcription factors without a cited paper, each regulates transcription of Or6b3: Ctcf, Stat1 [PAZAR, DoRothEA confidence D]; Satb1 [ReMap, DoRothEA confidence D]